Valine, leucine and isoleucine degradation - Branchiostoma belcheri (Belcher's lancelet)
KEGG pathway bbel00280
Organism: Branchiostoma belcheri (Belcher's lancelet) (Eukaryotes > Animals > other Chordates > Cephalochordates)
The steps and any description are KEGG's general ones. This genome's genes are matched to them by orthology.
Class: Metabolism > Amino acid metabolism

## Leucine degradation, leucine => acetoacetate + acetyl-CoA (module M00036, complete in this genome)
1. L-Leucine <=> 4-Methyl-2-oxopentanoate. L-Leucine + 2-Oxoglutarate <=> 4-Methyl-2-oxopentanoate + L-Glutamate (R01090, EC 2.6.1.42). Catalysed by branched-chain amino acid aminotransferase: 109481846.
2. 4-Methyl-2-oxopentanoate + Enzyme N6-(lipoyl)lysine => [Dihydrolipoyllysine-residue (2-methylpropanoyl)transferase] S-(3-methylbutanoyl)dihydrolipoyllysine. 4-Methyl-2-oxopentanoate + Thiamin diphosphate <=> 3-Methyl-1-hydroxybutyl-ThPP + CO2 (R07601, EC 1.2.4.4). Catalysed by 2-oxoisovalerate dehydrogenase E1 component subunit alpha: 109464127; 2-oxoisovalerate dehydrogenase E1 component subunit beta: 109470787. Then: 3-Methyl-1-hydroxybutyl-ThPP + Enzyme N6-(lipoyl)lysine <=> [Dihydrolipoyllysine-residue (2-methylpropanoyl)transferase] S-(3-methylbutanoyl)dihydrolipoyllysine + Thiamin diphosphate (R07602, EC 1.2.4.4). Catalysed by 2-oxoisovalerate dehydrogenase E1 component subunit alpha: 109464127; 2-oxoisovalerate dehydrogenase E1 component subunit beta: 109470787.
3. [Dihydrolipoyllysine-residue (2-methylpropanoyl)transferase] S-(3-methylbutanoyl)dihydrolipoyllysine => 3-Methylbutanoyl-CoA + Enzyme N6-(dihydrolipoyl)lysine. 3-Methylbutanoyl-CoA + Enzyme N6-(dihydrolipoyl)lysine <=> CoA + [Dihydrolipoyllysine-residue (2-methylpropanoyl)transferase] S-(3-methylbutanoyl)dihydrolipoyllysine (R04097, EC 2.3.1.168). Catalysed by 2-oxoisovalerate dehydrogenase E2 component (dihydrolipoyl transacylase): 109483495.
4. Enzyme N6-(dihydrolipoyl)lysine => Enzyme N6-(lipoyl)lysine. Enzyme N6-(dihydrolipoyl)lysine + NAD+ <=> Enzyme N6-(lipoyl)lysine + NADH + H+ (R07618, EC 1.8.1.4). Catalysed by dihydrolipoyl dehydrogenase: 109486523.
5. From the product of step 3: 3-Methylbutanoyl-CoA => 3-Methylcrotonyl-CoA. 3-Methylbutanoyl-CoA + FAD <=> 3-Methylcrotonyl-CoA + FADH2 (R04095, EC 1.3.8.7). Catalysed by acyl-CoA dehydrogenase: 109484541.
6. 3-Methylcrotonyl-CoA => 3-Methylglutaconyl-CoA. ATP + 3-Methylcrotonyl-CoA + HCO3- <=> ADP + Orthophosphate + 3-Methylglutaconyl-CoA (R04138, EC 6.4.1.4). Catalysed by 3-methylcrotonyl-CoA carboxylase alpha subunit: 109463964.
7. 3-Methylglutaconyl-CoA <=> (S)-3-Hydroxy-3-methylglutaryl-CoA. (S)-3-Hydroxy-3-methylglutaryl-CoA <=> 3-Methylglutaconyl-CoA + H2O (R02085, EC 4.2.1.18). Catalysed by methylglutaconyl-CoA hydratase: 109477452.
8. (S)-3-Hydroxy-3-methylglutaryl-CoA => Acetoacetate. (S)-3-Hydroxy-3-methylglutaryl-CoA <=> Acetyl-CoA + Acetoacetate (R01360, EC 4.1.3.4). Catalysed by hydroxymethylglutaryl-CoA lyase: 109473047.

## Propanoyl-CoA metabolism, propanoyl-CoA => succinyl-CoA (module M00741, partly present)
1. Propanoyl-CoA => (S)-Methylmalonyl-CoA. ATP + Propanoyl-CoA + HCO3- <=> ADP + Orthophosphate + (S)-Methylmalonyl-CoA (R01859, EC 6.4.1.3). Catalysed by propionyl-CoA carboxylase alpha subunit: 109481241.
2. (S)-Methylmalonyl-CoA <=> (R)-Methylmalonyl-CoA. (R)-Methylmalonyl-CoA <=> (S)-Methylmalonyl-CoA (R02765, EC 5.1.99.1). Catalysed by methylmalonyl-CoA/ethylmalonyl-CoA epimerase: 109469659.
3. (R)-Methylmalonyl-CoA <=> Succinyl-CoA (R00833, EC 5.4.99.2). Catalysed by methylmalonyl-CoA mutase: 109464454.

## Further reactions
3-Methyl-2-oxobutanoic acid + Thiamin diphosphate => 2-Methyl-1-hydroxypropyl-ThPP. 3-Methyl-2-oxobutanoic acid + Thiamin diphosphate <=> 2-Methyl-1-hydroxypropyl-ThPP + CO2 (R07599, EC 1.2.4.4). Catalysed by 2-oxoisovalerate dehydrogenase E1 component subunit alpha: 109464127; 2-oxoisovalerate dehydrogenase E1 component subunit beta: 109470787.
2-Methyl-1-hydroxypropyl-ThPP + Enzyme N6-(lipoyl)lysine <=> [Dihydrolipoyllysine-residue (2-methylpropanoyl)transferase] S-(2-methylpropanoyl)dihydrolipoyllysine + Thiamin diphosphate (R07600, EC 1.2.4.4). Catalysed by 2-oxoisovalerate dehydrogenase E1 component subunit alpha: 109464127; 2-oxoisovalerate dehydrogenase E1 component subunit beta: 109470787.
(S)-3-Methyl-2-oxopentanoic acid + Thiamin diphosphate => 2-Methyl-1-hydroxybutyl-ThPP. (S)-3-Methyl-2-oxopentanoic acid + Thiamin diphosphate <=> 2-Methyl-1-hydroxybutyl-ThPP + CO2 (R07603, EC 1.2.4.4). Catalysed by 2-oxoisovalerate dehydrogenase E1 component subunit alpha: 109464127; 2-oxoisovalerate dehydrogenase E1 component subunit beta: 109470787.
Enzyme N6-(lipoyl)lysine + 2-Methyl-1-hydroxybutyl-ThPP => [Dihydrolipoyllysine-residue (2-methylpropanoyl)transferase] S-(2-methylbutanoyl)dihydrolipoyllysine + Thiamin diphosphate. 2-Methyl-1-hydroxybutyl-ThPP + Enzyme N6-(lipoyl)lysine <=> [Dihydrolipoyllysine-residue (2-methylpropanoyl)transferase] S-(2-methylbutanoyl)dihydrolipoyllysine + Thiamin diphosphate (R07604, EC 1.2.4.4). Catalysed by 2-oxoisovalerate dehydrogenase E1 component subunit alpha: 109464127; 2-oxoisovalerate dehydrogenase E1 component subunit beta: 109470787.
[Dihydrolipoyllysine-residue (2-methylpropanoyl)transferase] S-(2-methylbutanoyl)dihydrolipoyllysine => (S)-2-Methylbutanoyl-CoA + Enzyme N6-(dihydrolipoyl)lysine. (S)-2-Methylbutanoyl-CoA + Enzyme N6-(dihydrolipoyl)lysine <=> CoA + [Dihydrolipoyllysine-residue (2-methylpropanoyl)transferase] S-(2-methylbutanoyl)dihydrolipoyllysine (R03174, EC 2.3.1.168). Catalysed by 2-oxoisovalerate dehydrogenase E2 component (dihydrolipoyl transacylase): 109483495.
(S)-2-Methylbutanoyl-CoA => 2-Methylbut-2-enoyl-CoA. (S)-2-Methylbutanoyl-CoA + Acceptor <=> 2-Methylbut-2-enoyl-CoA + Reduced acceptor (R03172, EC 1.3.8.1, 1.3.8.5, 1.3.8.7). Catalysed by butyryl-CoA dehydrogenase: 109481233; acyl-CoA dehydrogenase: 109484541; short-chain 2-methylacyl-CoA dehydrogenase: 109471473.
2-Methylbut-2-enoyl-CoA => (2S,3S)-3-Hydroxy-2-methylbutanoyl-CoA. (2S,3S)-3-Hydroxy-2-methylbutanoyl-CoA <=> 2-Methylbut-2-enoyl-CoA + H2O (R04204, EC 4.2.1.17). Catalysed by enoyl-CoA hydratase: 109464975; enoyl-CoA hydratase / 3-hydroxyacyl-CoA dehydrogenase / 3,2-trans-enoyl-CoA isomerase: 109465671, 109480267; enoyl-CoA hydratase / long-chain 3-hydroxyacyl-CoA dehydrogenase: 109480946.
(2S,3S)-3-Hydroxy-2-methylbutanoyl-CoA <=> 2-Methylacetoacetyl-CoA. (2S,3S)-3-Hydroxy-2-methylbutanoyl-CoA + NAD+ <=> 2-Methylacetoacetyl-CoA + NADH + H+ (R04203, EC 1.1.1.178, 1.1.1.35). Catalysed by 3-hydroxyacyl-CoA dehydrogenase: 109474151; enoyl-CoA hydratase / 3-hydroxyacyl-CoA dehydrogenase / 3,2-trans-enoyl-CoA isomerase: 109465671, 109480267; 3-hydroxyacyl-CoA dehydrogenase / 3-hydroxy-2-methylbutyryl-CoA dehydrogenase: 109477394.
2-Methylacetoacetyl-CoA => Propanoyl-CoA + Acetyl-CoA. Propanoyl-CoA + Acetyl-CoA <=> CoA + 2-Methylacetoacetyl-CoA (R00927, EC 2.3.1.16). Catalysed by acetyl-CoA acyltransferase 2: 109468596; acetyl-CoA acyltransferase: 109480959; acetyl-CoA acyltransferase 1: 109478130.
Acetyl-CoA <=> Acetoacetyl-CoA. 2 Acetyl-CoA <=> CoA + Acetoacetyl-CoA (R00238, EC 2.3.1.16, 2.3.1.9). Catalysed by acetyl-CoA C-acetyltransferase: 109469266, 109481137; acetyl-CoA acyltransferase 2: 109468596; acetyl-CoA acyltransferase: 109480959; acetyl-CoA acyltransferase 1: 109478130.
Acetyl-CoA + Acetoacetyl-CoA => (S)-3-Hydroxy-3-methylglutaryl-CoA. (S)-3-Hydroxy-3-methylglutaryl-CoA + CoA <=> Acetyl-CoA + H2O + Acetoacetyl-CoA (R01978, EC 2.3.3.10). Catalysed by hydroxymethylglutaryl-CoA synthase: 109477629.
[Dihydrolipoyllysine-residue (2-methylpropanoyl)transferase] S-(2-methylpropanoyl)dihydrolipoyllysine => 2-Methylpropanoyl-CoA + Enzyme N6-(dihydrolipoyl)lysine. 2-Methylpropanoyl-CoA + Enzyme N6-(dihydrolipoyl)lysine <=> CoA + [Dihydrolipoyllysine-residue (2-methylpropanoyl)transferase] S-(2-methylpropanoyl)dihydrolipoyllysine (R02662, EC 2.3.1.168). Catalysed by 2-oxoisovalerate dehydrogenase E2 component (dihydrolipoyl transacylase): 109483495.
2-Methylpropanoyl-CoA => 2-Methylprop-2-enoyl-CoA. 2-Methylpropanoyl-CoA + Acceptor <=> 2-Methylprop-2-enoyl-CoA + Reduced acceptor (R02661, EC 1.3.8.1, 1.3.8.5, 1.3.8.7). Catalysed by butyryl-CoA dehydrogenase: 109481233; acyl-CoA dehydrogenase: 109484541; short-chain 2-methylacyl-CoA dehydrogenase: 109471473.
2-Methylprop-2-enoyl-CoA => (S)-3-Hydroxyisobutyryl-CoA. 2-Methylprop-2-enoyl-CoA + H2O <=> (S)-3-Hydroxyisobutyryl-CoA (R04224, EC 4.2.1.17). Catalysed by enoyl-CoA hydratase: 109464975; enoyl-CoA hydratase / 3-hydroxyacyl-CoA dehydrogenase / 3,2-trans-enoyl-CoA isomerase: 109465671, 109480267; enoyl-CoA hydratase / long-chain 3-hydroxyacyl-CoA dehydrogenase: 109480946.
(S)-3-Hydroxyisobutyryl-CoA => (S)-3-Hydroxyisobutyrate. (S)-3-Hydroxyisobutyryl-CoA + H2O <=> CoA + (S)-3-Hydroxyisobutyrate (R05064, EC 3.1.2.4). Catalysed by 3-hydroxyisobutyryl-CoA hydrolase: 109470197.
(S)-3-Hydroxyisobutyrate <=> (S)-Methylmalonate semialdehyde. (S)-3-Hydroxyisobutyrate + NAD+ <=> (S)-Methylmalonate semialdehyde + NADH + H+ (R05066, EC 1.1.1.31). Catalysed by 3-hydroxyisobutyrate dehydrogenase: 109474284.
(S)-Methylmalonate semialdehyde => Methylmalonate. (S)-Methylmalonate semialdehyde + NAD+ + H2O <=> Methylmalonate + NADH + H+ (R03869, EC 1.2.1.3). Catalysed by aldehyde dehydrogenase (NAD+): 109463444, 109467600, 109476506; aldehyde dehydrogenase family 9 member A1: 109466188; aldehyde dehydrogenase family 7 member A1: 109476845.
Methylmalonate => (R)-Methylmalonyl-CoA. Methylmalonate + CoA + ATP <=> (R)-Methylmalonyl-CoA + AMP + Diphosphate (R03383, EC 6.2.1.-). Catalysed by malonyl-CoA/methylmalonyl-CoA synthetase: 109480597.
(S)-Methylmalonate semialdehyde => Methylmalonate. Methylmalonate + Hydrogen peroxide <=> (S)-Methylmalonate semialdehyde + Oxygen + H2O (R03871, EC 1.2.3.1). Catalysed by aldehyde oxidase: 109484006.
3-Methylcrotonyl-CoA <=> 3-Hydroxyisovaleryl-CoA. 3-Hydroxyisovaleryl-CoA <=> 3-Methylcrotonyl-CoA + H2O (R04137, EC 4.2.1.17). Catalysed by enoyl-CoA hydratase: 109464975; enoyl-CoA hydratase / 3-hydroxyacyl-CoA dehydrogenase / 3,2-trans-enoyl-CoA isomerase: 109465671, 109480267; enoyl-CoA hydratase / long-chain 3-hydroxyacyl-CoA dehydrogenase: 109480946.
Acetoacetate <=> Acetoacetyl-CoA. Succinyl-CoA + Acetoacetate <=> Succinate + Acetoacetyl-CoA (R00410, EC 2.8.3.5). Catalysed by 3-oxoacid CoA-transferase: 109476114.
L-Valine <=> 3-Methyl-2-oxobutanoic acid. L-Valine + 2-Oxoglutarate <=> 3-Methyl-2-oxobutanoic acid + L-Glutamate (R01214, EC 2.6.1.42). Catalysed by branched-chain amino acid aminotransferase: 109481846.
(R)-3-Amino-2-methylpropanoate <=> 2-Methyl-3-oxopropanoate. (R)-3-Amino-2-methylpropanoate + Pyruvate <=> 2-Methyl-3-oxopropanoate + L-Alanine (R02050, EC 2.6.1.40). Catalysed by alanine-glyoxylate transaminase / (R)-3-amino-2-methylpropionate-pyruvate transaminase: 109473515.
2-Methyl-3-oxopropanoate => Propanoyl-CoA. 2-Methyl-3-oxopropanoate + CoA + NAD+ <=> Propanoyl-CoA + CO2 + NADH + H+ (R00922, EC 1.2.1.27). Catalysed by malonate-semialdehyde dehydrogenase (acetylating) / methylmalonate-semialdehyde dehydrogenase: 109470998.
L-Isoleucine <=> (S)-3-Methyl-2-oxopentanoic acid. L-Isoleucine + 2-Oxoglutarate <=> (S)-3-Methyl-2-oxopentanoic acid + L-Glutamate (R02199, EC 2.6.1.42). Catalysed by branched-chain amino acid aminotransferase: 109481846.
L-3-Aminoisobutanoate <=> (S)-Methylmalonate semialdehyde. L-3-Aminoisobutanoate + 2-Oxoglutarate <=> (S)-Methylmalonate semialdehyde + L-Glutamate (R04188, EC 2.6.1.22). Catalysed by 4-aminobutyrate aminotransferase / (S)-3-amino-2-methylpropionate transaminase: 109462863.

## Modules complete in this genome
Leucine degradation, leucine => acetoacetate + acetyl-CoA (M00036)
